1,2-propanediol degradation in Paenibacillus lycopersici

Class: Polyol metabolism. Proteins placed by automatic annotation (unreviewed entries).

Member: phosphate propanoyltransferase (EC 2.3.1.222). Genes: GXP70_12995 (A0A6C0FZ41)
  propanoyl-CoA + phosphate = propanoyl phosphate + CoA [RHEA:28046]
